Glycogen biosynthesis in Microbacterium lacticum

Class: Glycan biosynthesis. Proteins placed by automatic annotation (unreviewed entries).

Member: glucose-1-phosphate adenylyltransferase (EC 2.7.7.27). Genes: glgC (FHX68_0776, A0A4Y3UKQ8)
  alpha-D-glucose 1-phosphate + ATP + H(+) = ADP-alpha-D-glucose + diphosphate [RHEA:12120]
Member: maltokinase (EC 2.7.1.175). Genes: FHX68_0899 (A0A543L0C8)
  D-maltose + ATP = alpha-maltose 1-phosphate + ADP + H(+) [RHEA:31915]
Other members. Genes: glgB (FHX68_0346, A0A4Y3UPT5)
